Organism: Hortaea werneckii EXF-2000. Proteins placed by automatic annotation (unreviewed entries).

Sub-pathway: L-glutamate from 2-oxoglutarate and L-glutamine (NAD(+) route)
Step 1 of 1: glutamate synthase (NADH) (EC 1.4.1.14). Genes: BTJ68_10161 (A0A1Z5T1C1), BTJ68_01802 (A0A1Z5TQW4)
  2 L-glutamate + NAD(+) = L-glutamine + 2-oxoglutarate + NADH + H(+) [RHEA:13753]

Pathway: L-glutamate biosynthesis via GLT pathway (amino-acid biosynthesis) in Hortaea werneckii EXF-2000.
